L-histidine biosynthesis in Lentzea flaviverrucosa

Class: Amino-acid biosynthesis. Proteins placed by automatic annotation (unreviewed entries).

Sub-pathway: L-histidine from 5-phospho-alpha-D-ribose 1-diphosphate
Step 1 of 9: ATP phosphoribosyltransferase (EC 2.4.2.17). Genes: hisG (SAMN05216195_11475, A0A1H9XBR5)
  1-(5-phospho-beta-D-ribosyl)-ATP + diphosphate = 5-phospho-alpha-D-ribose 1-diphosphate + ATP [RHEA:18473]
Step 2 of 9: phosphoribosyl-ATP diphosphatase (EC 3.6.1.31). Genes: hisE (SAMN05216195_11474, A0A1H9XB12)
  1-(5-phospho-beta-D-ribosyl)-ATP + H2O = 1-(5-phospho-beta-D-ribosyl)-5'-AMP + diphosphate + H(+) [RHEA:22828]
Step 3 of 9: phosphoribosyl-AMP cyclohydrolase (EC 3.5.4.19); phosphoribosyl-ATP diphosphatase (EC 3.6.1.31). Genes: hisI (SAMN05216195_10968, A0A1H9UQD2)
  1-(5-phospho-beta-D-ribosyl)-5'-AMP + H2O = 1-(5-phospho-beta-D-ribosyl)-5-[(5-phospho-beta-D-ribosylamino)methylideneamino]imidazole-4-carboxamide [RHEA:20049]
  1-(5-phospho-beta-D-ribosyl)-ATP + H2O = 1-(5-phospho-beta-D-ribosyl)-5'-AMP + diphosphate + H(+) [RHEA:22828]
Step 4 of 9: 1-(5-phosphoribosyl)-5-[(5-phosphoribosylamino)methylideneamino]imidazole-4-carboxamide isomerase (EC 5.3.1.16). Genes: hisA (SAMN05216195_10963, A0A1H9UQ03)
  1-(5-phospho-beta-D-ribosyl)-5-[(5-phospho-beta-D-ribosylamino)methylideneamino]imidazole-4-carboxamide = 5-[(5-phospho-1-deoxy-D-ribulos-1-ylimino)methylamino]-1-(5-phospho-beta-D-ribosyl)imidazole-4-carboxamide [RHEA:15469]
Step 5 of 9: imidazole glycerol-phosphate synthase (EC 4.3.2.10). Genes: hisF (SAMN05216195_10966, A0A1H9UQ92)
  5-[(5-phospho-1-deoxy-D-ribulos-1-ylimino)methylamino]-1-(5-phospho-beta-D-ribosyl)imidazole-4-carboxamide + L-glutamine = D-erythro-1-(imidazol-4-yl)glycerol 3-phosphate + 5-amino-1-(5-phospho-beta-D-ribosyl)imidazole-4-carboxamide + L-glutamate + H(+) [RHEA:24793]
Step 5 of 9: imidazole glycerol-phosphate synthase (EC 4.3.2.10); glutaminase (EC 3.5.1.2). Genes: hisH (SAMN05216195_10961, A0A1H9UPY0)
  5-[(5-phospho-1-deoxy-D-ribulos-1-ylimino)methylamino]-1-(5-phospho-beta-D-ribosyl)imidazole-4-carboxamide + L-glutamine = D-erythro-1-(imidazol-4-yl)glycerol 3-phosphate + 5-amino-1-(5-phospho-beta-D-ribosyl)imidazole-4-carboxamide + L-glutamate + H(+) [RHEA:24793]
  L-glutamine + H2O = L-glutamate + NH4(+) [RHEA:15889]
Step 6 of 9: imidazoleglycerol-phosphate dehydratase (EC 4.2.1.19). Genes: hisB (SAMN05216195_10951, A0A1H9UPT7)
  D-erythro-1-(imidazol-4-yl)glycerol 3-phosphate = 3-(imidazol-4-yl)-2-oxopropyl phosphate + H2O [RHEA:11040]
Step 7 of 9: histidinol-phosphate transaminase (EC 2.6.1.9). Genes: hisC (SAMN05216195_10950, A0A1H9UP62)
  L-histidinol phosphate + 2-oxoglutarate = 3-(imidazol-4-yl)-2-oxopropyl phosphate + L-glutamate [RHEA:23744]
Step 8 of 9: histidinol-phosphatase (EC 3.1.3.15). Genes: SAMN05216195_108199 (A0A1H9TXS7)
  L-histidinol phosphate + H2O = L-histidinol + phosphate [RHEA:14465]
Step 9 of 9: histidinol dehydrogenase (EC 1.1.1.23). Genes: hisD (SAMN05216195_10949, A0A1H9UPM2)
  L-histidinol + 2 NAD(+) + H2O = L-histidine + 2 NADH + 3 H(+) [RHEA:20641]
